Glyoxylate cycle in Streptomonospora alba

Class: Carbohydrate metabolism. Proteins placed by automatic annotation (unreviewed entries).

Sub-pathway: (S)-malate from isocitrate
Step 2 of 2: malate synthase (EC 2.3.3.9). Genes: LP52_12765 (A0A0C2JP23)
  glyoxylate + acetyl-CoA + H2O = (S)-malate + CoA + H(+) [RHEA:18181]
